Pathogenic Escherichia coli infection - Edwardsiella sp. LADL05-105
KEGG pathway edl05130
Organism: Edwardsiella sp. LADL05-105 (Prokaryotes > Bacteria > Enterobacteria > Edwardsiella)
Projected from a reference pathway through KEGG orthologs, so not all of it need apply to this organism.
Class: Human Diseases > Infectious disease: bacterial

## Genes
* gapA (AAZ33_07710): glyceraldehyde-3-phosphate dehydrogenase [K00134; EC 1.2.1.12]
* sctF (AAZ33_04590): type III secretion protein F [K03221]
* sctF (AAZ33_16445): type III secretion protein F [K03221]
